Galactose metabolism in Coemansia reversa NRRL 1564

Class: Carbohydrate metabolism. Proteins placed by automatic annotation (unreviewed entries).

Member: galactokinase (EC 2.7.1.6). Genes: COEREDRAFT_82581 (A0A2G5B6Q8)
  alpha-D-galactose + ATP = alpha-D-galactose 1-phosphate + ADP + H(+) [RHEA:13553]
Member: UDP-glucose--hexose-1-phosphate uridylyltransferase (EC 2.7.7.12). Genes: COEREDRAFT_74802 (A0A2G5B9B9)
  alpha-D-galactose 1-phosphate + UDP-alpha-D-glucose = alpha-D-glucose 1-phosphate + UDP-alpha-D-galactose [RHEA:13989]
Member: UDP-glucose 4-epimerase (EC 5.1.3.2). Genes: COEREDRAFT_44473 (A0A2G5B9F9)
  UDP-alpha-D-glucose = UDP-alpha-D-galactose [RHEA:22168]
